Carbohydrate-active enzymes of one genome, by CAZy family (locus or protein name [GenBank protein]).
Glycoside Hydrolases (GH) in 2 proteins

GH58
  ECRS218_0003 [ABQ88383.1]
GH104
  ECRS218_0027 [ABQ88407.1]

The entry described above is Enterobacteria phage CUS-3.